Organism: Pan troglodytes

Receptors in cell-cell communication lists:
- C3AR1: listed by ConnectomeDB2025; inferred from the human pair; PMID 11342658, 20527893
- C5AR2: listed by ConnectomeDB2025; inferred from the human pair; PMID 11773063
- CR1: listed by ConnectomeDB2025; inferred from the human pair; PMID 10382758, 9988761
- CR2: listed by ConnectomeDB2025; inferred from the human pair; PMID 19164292, 30566277
- ITGAM: listed by ConnectomeDB2025; inferred from the human pair; PMID 4062888
- ITGAX: listed by ConnectomeDB2025; inferred from the human pair; PMID 4062888
- ITGB2: listed by ConnectomeDB2025; inferred from the human pair; PMID 4062888
- LRP1: listed by ConnectomeDB2025; inferred from the human pair; PMID 10608878
- NRP1: listed by ConnectomeDB2025; inferred from the human pair; PMID 31572401

Ligand: C3